A KEGG organism pathway
Organism: Leuresthes tenuis (California grunion) (Eukaryotes > Animals > Fishes > other Teleostei)
Projected from a reference pathway through KEGG orthologs, so not all of it need apply to this organism.
Only part of this genome's gene assignments is listed here.

Interactions and regulation (reference wiring, genes placed by orthology)
* egfra/140284905 [EGFR] activates shc1.
* shc1 activates sos2/140305220 [SOS].
* sos2/140305220 [SOS] activates kras/140274008 [KRAS].
* kras/140274008 [KRAS] activates braf.
* braf binds ywhaqb group (ywhaqb, ywhaz, ywhaba, 140272452 [YWHAB_Q_Z], 140316876 [YWHAB_Q_Z]).
* braf phosphorylates map2k1.
* map2k1 phosphorylates mapk3/mapk1.
* mapk3/mapk1 inhibits tle3b group (tle3b, tle3a, tle2b, tle2a, 140309595 [GRO], 140309797 [GRO]) and etv7/etv6 by phosphorylation.
* mapk3/mapk1 phosphorylates ets1.
* ets1 induces expression of prox3/prox1a/140266726 [PROX1].
* etv7/etv6 represses expression of prox3/prox1a/140266726 [PROX1].
* 140309994 [RASA1] inhibits kras/140274008 [KRAS].
* ksr2 binds ywhaqb group.
* ptpn11b/ptpn11a activates grb2b.
* grb2b activates sos2/140305220 [SOS].
* rasa3 inhibits kras/140274008 [KRAS].
* ipo7 activates mapk3/mapk1.
* xpo1b inhibits etv7/etv6.
* src/140303107 [SRC] phosphorylates dok2.
* ppm1bb/ppm1ba inhibits map3k9 and map3k7/140270245 [MAP3K7] by dephosphorylation.
* map3k7/140270245 [MAP3K7] phosphorylates map2k7 and map2k4b/140272840 [MAP2K4].
* map2k4b/140272840 [MAP2K4] phosphorylates mapk10 group (mapk10, mapk8b, mapk8a, mapk9).
* mapk10 group phosphorylates june/jun.
* mapk10 group inhibits etv7/etv6 by phosphorylation.
* etv7/etv6 represses expression of bmp4 and pfn2a/pfn1/140311814 [PFN].
* map2k7 phosphorylates mapk10 group.
* map3k9 phosphorylates map2k7.
* june/jun induces expression of bmp4 and pfn2a/pfn1/140311814 [PFN].
* tab2 binds map3k7/140270245 [MAP3K7].
* bmp4 activates bmpr1bb/bmpr1ba.
* bmpr1bb/bmpr1ba acts indirectly on mapk14a group (mapk14a, mapk13, mapk11, mapk14b, mapk12a, 140271836 [P38], 140285342 [P38]).
* mapk14a group phosphorylates mef2aa.
* mapk14a group indirectly induces expression of tbx2b/140279696 [TBX2].
* mef2aa induces expression of sod2.

Genes
* ets1 (140314554): C-ets-1 [K02678]
* sos2 (140270816): son of sevenless [K03099]
* 140305220: son of sevenless [K03099]
* etv7 (140271231): ETS translocation variant 6/7 [K03211]
* etv6 (140285344): ETS translocation variant 6/7 [K03211]
* 140309994: Ras GTPase-activating protein 1 [K04352]
* egfra (140268393): epidermal growth factor receptor [K04361; EC 2.7.10.1]
* 140284905: epidermal growth factor receptor [K04361; EC 2.7.10.1]
* grb2b (140273134): growth factor receptor-bound protein 2 [K04364]
* braf (140282660): B-Raf proto-oncogene serine/threonine-protein kinase [K04365; EC 2.7.11.1]
* map2k1 (140307154): mitogen-activated protein kinase kinase 1 [K04368; EC 2.7.12.2]
* mapk3 (140273858): mitogen-activated protein kinase 1/3 [K04371; EC 2.7.11.24]
* mapk1 (140309467): mitogen-activated protein kinase 1/3 [K04371; EC 2.7.11.24]
* tab2 (140267520): TAK1-binding protein 2 [K04404]
* map3k9 (140270542): mitogen-activated protein kinase kinase kinase 9 [K04417; EC 2.7.11.25]
* map3k5 (140267480): mitogen-activated protein kinase kinase kinase 5 [K04426; EC 2.7.11.25]
* 140316127: mitogen-activated protein kinase kinase kinase 5 [K04426; EC 2.7.11.25]
* map3k7 (140267468): mitogen-activated protein kinase kinase kinase 7 [K04427; EC 2.7.11.25]
* 140270245: mitogen-activated protein kinase kinase kinase 7 [K04427; EC 2.7.11.25]
* map3k4 (140313162): mitogen-activated protein kinase kinase kinase 4 [K04428; EC 2.7.11.25]
* 140272840: mitogen-activated protein kinase kinase 4 [K04430; EC 2.7.12.2]
* map2k4b (140278844): mitogen-activated protein kinase kinase 4 [K04430; EC 2.7.12.2]
* map2k7 (140304734): mitogen-activated protein kinase kinase 7 [K04431; EC 2.7.12.2]
* mapk10 (140276875): mitogen-activated protein kinase 8/9/10 (c-Jun N-terminal kinase) [K04440; EC 2.7.11.24]
* mapk8b (140277983): mitogen-activated protein kinase 8/9/10 (c-Jun N-terminal kinase) [K04440; EC 2.7.11.24]
* mapk8a (140313089): mitogen-activated protein kinase 8/9/10 (c-Jun N-terminal kinase) [K04440; EC 2.7.11.24]
* mapk9 (140318150): mitogen-activated protein kinase 8/9/10 (c-Jun N-terminal kinase) [K04440; EC 2.7.11.24]
* mapk14a (140271233): p38 MAP kinase [K04441; EC 2.7.11.24]
* mapk13 (140271364): p38 MAP kinase [K04441; EC 2.7.11.24]
* 140271836: p38 MAP kinase [K04441; EC 2.7.11.24]
* 140285342: p38 MAP kinase [K04441; EC 2.7.11.24]
* mapk11 (140285345): p38 MAP kinase [K04441; EC 2.7.11.24]
* mapk14b (140303655): p38 MAP kinase [K04441; EC 2.7.11.24]
* mapk12a (140306843): p38 MAP kinase [K04441; EC 2.7.11.24]
* june (140277400): transcription factor AP-1 [K04448]
* jun (140312159): transcription factor AP-1 [K04448]
* ppm1bb (140279024): protein phosphatase 1B [K04461; EC 3.1.3.16]
* ppm1ba (140312853): protein phosphatase 1B [K04461; EC 3.1.3.16]
* tle3b (140302162): groucho [K04497]
* tle3a (140307166): groucho [K04497]
* 140309595: groucho [K04497]
* 140309797: groucho [K04497]
* tle2b (140311982): groucho [K04497]
* tle2a (140311983): groucho [K04497]
* sod2 (140267227): superoxide dismutase, Fe-Mn family [K04564; EC 1.15.1.1]
* bmp4 (140270270): bone morphogenetic protein 4 [K04662]
* src (140271331): tyrosine-protein kinase Src [K05704; EC 2.7.10.2]
* 140303107: tyrosine-protein kinase Src [K05704; EC 2.7.10.2]
* pfn2a (140268430): profilin [K05759]
* pfn1 (140281643): profilin [K05759]
* 140311814: profilin [K05759]
* shc1 (140316415): SHC-transforming protein 1 [K06279]
* 140270033: ubiquitin-conjugating enzyme E2 D2-like isoform X1 [K06689; EC 2.3.2.23]
* ptpn11b (140271329): tyrosine-protein phosphatase non-receptor type 11 [K07293; EC 3.1.3.48]
* ptpn11a (140277578): tyrosine-protein phosphatase non-receptor type 11 [K07293; EC 3.1.3.48]
* 140274008: GTPase KRas [K07827]
* kras (140306933): GTPase KRas [K07827]
* cyld3 (140281790): ubiquitin carboxyl-terminal hydrolase CYLD [K08601; EC 3.4.19.12]
* cyld (140301627): ubiquitin carboxyl-terminal hydrolase CYLD [K08601; EC 3.4.19.12]
* cyld2 (140303839): ubiquitin carboxyl-terminal hydrolase CYLD [K08601; EC 3.4.19.12]
* cyldl (140311559): ubiquitin carboxyl-terminal hydrolase CYLD [K08601; EC 3.4.19.12]
* mef2aa (140307062): MADS-box transcription enhancer factor 2A [K09260]
* 140279696: T-box protein 2 [K10176]
* tbx2b (140314796): T-box protein 2 [K10176]
* rasa3 (140302033): Ras GTPase-activating protein 3 [K12380]
* bmpr1bb (140277289): bone morphogenetic protein receptor type-1B [K13578; EC 2.7.11.30]
* bmpr1ba (140309818): bone morphogenetic protein receptor type-1B [K13578; EC 2.7.11.30]
* xpo1b (140313396): exportin-1 [K14290]
* ywhaqb (140269876): 14-3-3 protein beta/theta/zeta [K16197]
* 140272452: 14-3-3 protein beta/theta/zeta [K16197]
* ywhaz (140274617): 14-3-3 protein beta/theta/zeta [K16197]
* ywhaba (140302931): 14-3-3 protein beta/theta/zeta [K16197]
* 140316876: 14-3-3 protein beta/theta/zeta [K16197]
* ksr2 (140309528): kinase suppressor of Ras 2 [K18529; EC 2.7.11.1]
* 140266726: prospero homeobox 1 [K20211]
* prox3 (140282082): prospero homeobox 1 [K20211]
* prox1a (140284754): prospero homeobox 1 [K20211]
* ipo7 (140301932): importin-7 [K20223]
* dok2 (140309312): docking protein 2 [K20234]
* 140266871: sterile alpha motif domain-containing protein 10/12 [K28209]
* samd10b (140271653): sterile alpha motif domain-containing protein 10/12 [K28209]
* samd10a (140272096): sterile alpha motif domain-containing protein 10/12 [K28209]
* samd12 (140274798): sterile alpha motif domain-containing protein 10/12 [K28209]

This pathway is MAPK signaling pathway - fly - Leuresthes tenuis (California grunion).
KEGG pathway ltu04013
Class: Environmental Information Processing > Signal transduction
